One subsystem of 2060067.5 (emmamglass/ProbioticsAndWomensHealth), a genome-scale metabolic model of Chimaeribacter californicus: 4 reactions and 6 genes.
The model file names no subsystems; reactions are grouped by the subsystem or pathway that their identifiers have in BiGG, VMH, KEGG or MetaCyc, so a group may be only a fragment of its pathway.
The model names genes by KEGG entries, such as bph:Bphy_4543. These are probably homologs, not this organism's own genes.

1. (5-L-Glutamyl)-Peptide:Taurine 5-Glutamyltransferase, EC 2.3.2.2
   Taurine + (5-L-Glutamyl)-peptide ⇌ 5-Glutamyl-taurine + Peptide  (cytosol)
   Genes: bph:Bphy_4543 or eame:GXP68_04400 or bxe:Bxe_B1050

2. Acetyl-Coa:Phosphate Acetyltransferase, EC 2.3.1.8
   Phosphate + Acetyl-CoA ⇌ Acetylphosphate + CoA  (cytosol)
   Genes: rah:Rahaq_1251

3. Acetate Kinase (Ec:2.7.2.1), EC 2.7.2.15
   ATP + Acetate ⇌ ADP + Acetylphosphate  (cytosol)
   Genes: efe:EFER_0872

4. Taurine, 2-oxoglutarate:O2 oxidoreductase (sulfite-forming), EC 1.14.11.17
   O2 + 2-Oxoglutarate + Taurine → Aminoacetaldehyde + CO2 + Succinate + Sulfite  (cytosol)
   Genes: mbd:MEBOL_003555

Subsystem: Taurine and hypotaurine metabolism